# Atrazine degradation - Methylotenera versatilis
KEGG pathway meh00791
Organism: Methylotenera versatilis (Prokaryotes > Bacteria > Betaproteobacteria > Methylotenera)
The steps and any description are KEGG's general ones. This genome's genes are matched to them by orthology.
Class: Metabolism > Xenobiotics biodegradation and metabolism

Reactions
  Urea => CO2. Urea + H2O <=> CO2 + 2 Ammonia (R00131, EC 3.5.1.5). Catalysed by urease subunit alpha: M301_1366; urease subunit beta: M301_1365; urease subunit gamma: M301_1364.
  Urea => Urea-1-carboxylate. ATP + Urea + HCO3- <=> ADP + Orthophosphate + Urea-1-carboxylate (R00774, EC 6.3.4.6). Catalysed by urea/guanidine carboxylase: M301_2218.
  Urea-1-carboxylate => CO2. Urea-1-carboxylate + H2O <=> 2 CO2 + 2 Ammonia (R00005, EC 3.5.1.54). Catalysed by allophanate hydrolase: M301_2217.
  Urea => HCO3-. Urea + 2 H2O <=> HCO3- + 2 Ammonia (R13420, EC 3.5.1.5). Catalysed by urease subunit alpha: M301_1366; urease subunit beta: M301_1365; urease subunit gamma: M301_1364.
  ATP + Guanidine + HCO3- <=> ADP + Orthophosphate + Carboxyguanidine (R13626, EC 6.3.4.26). Catalysed by urea/guanidine carboxylase: M301_2218.
  Carboxyguanidine + H2O <=> Urea-1-carboxylate + Ammonia (R13628, EC 3.5.1.140). Catalysed by carboxyguanidine deiminase: M301_2220; carboxyguanidine deiminase: M301_2219.
